Potri.010G223200 targets
Populus trichocarpa, PlantRegMap

Method: promoter scan with the factor's binding motif, no further support

Genes with the motif in their promoter (965):
Potri.001G001200, Potri.001G004900, Potri.001G006500, Potri.001G009600, Potri.001G020800, Potri.001G021700, Potri.001G022300, Potri.001G026700, Potri.001G029800, Potri.001G029900, Potri.001G031800, Potri.001G032400, Potri.001G034700, Potri.001G036800, Potri.001G044600, Potri.001G054800, Potri.001G056000, Potri.001G056700, Potri.001G059200, Potri.001G072500, Potri.001G078100, Potri.001G079300, Potri.001G084300, Potri.001G087400, Potri.001G088700,
Potri.001G090200, Potri.001G104700, Potri.001G107300, Potri.001G125800, Potri.001G130800, Potri.001G131600, Potri.001G132400, Potri.001G132600, Potri.001G138200, Potri.001G146900, Potri.001G147200, Potri.001G149900, Potri.001G150500, Potri.001G151300, Potri.001G153800, Potri.001G155500, Potri.001G156000, Potri.001G159400, Potri.001G160800, Potri.001G174700, Potri.001G178800, Potri.001G180400, Potri.001G193000, Potri.001G193800, Potri.001G194000,
Potri.001G195200, Potri.001G196200, Potri.001G198500, Potri.001G199600, Potri.001G200000, Potri.001G206600, Potri.001G206800, Potri.001G211500, Potri.001G214400, Potri.001G229300, Potri.001G233500, Potri.001G237100, Potri.001G247400, Potri.001G250300, Potri.001G250800, Potri.001G252900, Potri.001G260900, Potri.001G271000, Potri.001G278700, Potri.001G280400, Potri.001G296000, Potri.001G296800, Potri.001G297900, Potri.001G307300, Potri.001G316400,
Potri.001G316500, Potri.001G318200, Potri.001G320000, Potri.001G323300, Potri.001G323500, Potri.001G324000, Potri.001G324600, Potri.001G329900, Potri.001G333800, Potri.001G338600, Potri.001G338700, Potri.001G338800, Potri.001G341200, Potri.001G344900, Potri.001G349400, Potri.001G351200, Potri.001G353700, Potri.001G359500, Potri.001G361500, Potri.001G372400, Potri.001G372500, Potri.001G392500, Potri.001G397800, Potri.001G399000, Potri.001G402300,
Potri.001G403900, Potri.001G404300, Potri.001G407000, Potri.001G408500, Potri.001G410300, Potri.001G415900, Potri.001G417600, Potri.001G423400, Potri.001G426800, Potri.001G429300, Potri.001G444100, Potri.001G444700, Potri.001G446100, Potri.001G446200, Potri.001G446300, Potri.001G447900, Potri.001G464000, Potri.001G469700, Potri.002G000200, Potri.002G011000, Potri.002G011400, Potri.002G013200, Potri.002G016000, Potri.002G022900, Potri.002G027800,
Potri.002G031900, Potri.002G032700, Potri.002G033400, Potri.002G034100, Potri.002G039100, Potri.002G044000, Potri.002G048700, Potri.002G049700, Potri.002G050100, Potri.002G054400, Potri.002G061900, Potri.002G063700, Potri.002G070500, Potri.002G077100, Potri.002G077300, Potri.002G087600, Potri.002G088800, Potri.002G094600, Potri.002G095100, Potri.002G095900, Potri.002G100400, Potri.002G103200, Potri.002G107500, Potri.002G108200, Potri.002G109400,
Potri.002G116600, Potri.002G124800, Potri.002G126300, Potri.002G126800, Potri.002G129600, Potri.002G131900, Potri.002G132700, Potri.002G137500, Potri.002G138100, Potri.002G144700, Potri.002G152800, Potri.002G155500, Potri.002G165800, Potri.002G167600, Potri.002G184800, Potri.002G189100, Potri.002G192600, Potri.002G196200, Potri.002G196900, Potri.002G198400, Potri.002G200000, Potri.002G203400, Potri.002G213400, Potri.002G215900, Potri.002G217100,
Potri.002G217300, Potri.002G218300, Potri.002G218700, Potri.002G219000, Potri.002G222300, Potri.002G223900, Potri.002G226100, Potri.002G226600, Potri.002G229400, Potri.002G233700, Potri.002G235700, Potri.002G238500, Potri.002G242800, Potri.002G244000, Potri.002G247800, Potri.002G251600, Potri.002G255400, Potri.002G256000, Potri.002G257900, Potri.003G008200, Potri.003G012300, Potri.003G015700, Potri.003G017500, Potri.003G023100, Potri.003G024800,
Potri.003G026200, Potri.003G027600, Potri.003G035300, Potri.003G035700, Potri.003G037500, Potri.003G038900, Potri.003G048300, Potri.003G051500, Potri.003G052600, Potri.003G054800, Potri.003G056500, Potri.003G059500, Potri.003G064100, Potri.003G069300, Potri.003G072000, Potri.003G078800, Potri.003G081700, Potri.003G087000, Potri.003G091800, Potri.003G097100, Potri.003G106200, Potri.003G107900, Potri.003G108100, Potri.003G111400, Potri.003G117700,
Potri.003G120300, Potri.003G120800, Potri.003G121300, Potri.003G122100, Potri.003G123100, Potri.003G123300, Potri.003G126300, Potri.003G133900, Potri.003G135800, Potri.003G137300, Potri.003G142900, Potri.003G143400, Potri.003G150500, Potri.003G154800, Potri.003G156600, Potri.003G165300, Potri.003G168200, Potri.003G172800, Potri.003G173300, Potri.003G177400, Potri.003G181200, Potri.003G186400, Potri.003G188700, Potri.003G191100, Potri.003G191800,
Potri.003G192300, Potri.003G193000, Potri.003G193100, Potri.003G193500, Potri.003G196000, Potri.003G196200, Potri.003G196300, Potri.003G203100, Potri.003G211000, Potri.003G215000, Potri.003G219000, Potri.003G219800, Potri.003G220800, Potri.004G000100, Potri.004G006500, Potri.004G011400, Potri.004G013100, Potri.004G017000, Potri.004G019100, Potri.004G021800, Potri.004G022900, Potri.004G026000, Potri.004G032900, Potri.004G044300, Potri.004G051100,
Potri.004G053900, Potri.004G054200, Potri.004G054600, Potri.004G060700, Potri.004G061300, Potri.004G070500, Potri.004G072900, Potri.004G076100, Potri.004G076400, Potri.004G087500, Potri.004G088200, Potri.004G111200, Potri.004G119800, Potri.004G132700, Potri.004G134000, Potri.004G137400, Potri.004G139500, Potri.004G139600, Potri.004G141200, Potri.004G145800, Potri.004G145900, Potri.004G147700, Potri.004G170800, Potri.004G173100, Potri.004G175300,
Potri.004G178600, Potri.004G183200, Potri.004G189500, Potri.004G200900, Potri.004G207300, Potri.004G208900, Potri.004G209300, Potri.004G210300, Potri.004G214300, Potri.004G218200, Potri.004G218600, Potri.004G219600, Potri.004G220500, Potri.004G226800, Potri.004G227300, Potri.004G231400, Potri.004G231500, Potri.004G231600, Potri.004G233600, Potri.004G235100, Potri.005G002100, Potri.005G006000, Potri.005G006600, Potri.005G008000, Potri.005G008700,
Potri.005G009900, Potri.005G012800, Potri.005G027600, Potri.005G028800, Potri.005G040300, Potri.005G046600, Potri.005G053900, Potri.005G057100, Potri.005G058400, Potri.005G058500, Potri.005G059400, Potri.005G061500, Potri.005G062700, Potri.005G064200, Potri.005G067200, Potri.005G070600, Potri.005G078200, Potri.005G078400, Potri.005G078500, Potri.005G089500, Potri.005G103600, Potri.005G105800, Potri.005G109200, Potri.005G114900, Potri.005G117400,
Potri.005G118900, Potri.005G119000, Potri.005G125300, Potri.005G126600, Potri.005G139600, Potri.005G146700, Potri.005G148700, Potri.005G150200, Potri.005G151900, Potri.005G158300, Potri.005G160700, Potri.005G161400, Potri.005G162800, Potri.005G165400, Potri.005G166000, Potri.005G172200, Potri.005G174300, Potri.005G182400, Potri.005G182500, Potri.005G184100, Potri.005G191500, Potri.005G195100, Potri.005G204500, Potri.005G214800, Potri.005G219100,
Potri.005G221200, Potri.005G224100, Potri.005G229800, Potri.005G231200, Potri.005G233800, Potri.005G240000, Potri.005G244300, Potri.005G245000, Potri.005G252600, Potri.006G000600, Potri.006G009300, Potri.006G013100, Potri.006G015400, Potri.006G017500, Potri.006G026000, Potri.006G027000, Potri.006G031300, Potri.006G031800, Potri.006G051500, Potri.006G056900, Potri.006G059600, Potri.006G060600, Potri.006G066200, Potri.006G068400, Potri.006G072500,
Potri.006G079300, Potri.006G089300, Potri.006G092100, Potri.006G105500, Potri.006G105600, Potri.006G109300, Potri.006G110000, Potri.006G112000, Potri.006G113700, Potri.006G117100, Potri.006G132200, Potri.006G133500, Potri.006G140400, Potri.006G142100, Potri.006G143600, Potri.006G153700, Potri.006G165500, Potri.006G169200, Potri.006G169900, Potri.006G170000, Potri.006G170100, Potri.006G178500, Potri.006G180500, Potri.006G181900, Potri.006G182000,
Potri.006G182100, Potri.006G193400, Potri.006G196300, Potri.006G200100, Potri.006G203300, Potri.006G213900, Potri.006G228600, Potri.006G229700, Potri.006G231700, Potri.006G234200, Potri.006G239700, Potri.006G254800, Potri.006G256900, Potri.006G258600, Potri.006G267600, Potri.007G000800, Potri.007G006700, Potri.007G025300, Potri.007G028700, Potri.007G035300, Potri.007G043900, Potri.007G045600, Potri.007G047400, Potri.007G055100, Potri.007G057800,
Potri.007G066600, Potri.007G071600, Potri.007G073000, Potri.007G077200, Potri.007G078100, Potri.007G079700, Potri.007G080900, Potri.007G081000, Potri.007G081800, Potri.007G084200, Potri.007G089600, Potri.007G090100, Potri.007G092700, Potri.007G104200, Potri.007G108200, Potri.007G114300, Potri.007G116500, Potri.007G117700, Potri.007G130100, Potri.007G131400, Potri.007G132200, Potri.007G136500, Potri.007G139600, Potri.007G141200, Potri.008G001800,
Potri.008G006400, Potri.008G008800, Potri.008G018000, Potri.008G019700, Potri.008G021100, Potri.008G022700, Potri.008G025000, Potri.008G028700, Potri.008G029600, Potri.008G029700, Potri.008G035000, Potri.008G036700, Potri.008G038200, Potri.008G040000, Potri.008G047700, Potri.008G048200, Potri.008G049500, Potri.008G051500, Potri.008G072400, Potri.008G074800, Potri.008G077800, Potri.008G085000, Potri.008G089100, Potri.008G090000, Potri.008G099000,
Potri.008G102000, Potri.008G102300, Potri.008G105900, Potri.008G106500, Potri.008G109300, Potri.008G113500, Potri.008G117200, Potri.008G118800, Potri.008G121700, Potri.008G126800, Potri.008G127300, Potri.008G134600, Potri.008G135000, Potri.008G136200, Potri.008G136800, Potri.008G146500, Potri.008G157000, Potri.008G176400, Potri.008G176500, Potri.008G177300, Potri.008G180100, Potri.008G184400, Potri.008G199100, Potri.008G202100, Potri.008G202400,
Potri.008G209600, Potri.008G213800, Potri.008G224900, Potri.009G006800, Potri.009G009400, Potri.009G019300, Potri.009G022100, Potri.009G025700, Potri.009G037300, Potri.009G037700, Potri.009G047600, Potri.009G053800, Potri.009G056800, Potri.009G061200, Potri.009G062100, Potri.009G068500, Potri.009G079700, Potri.009G081600, Potri.009G095200, Potri.009G099800, Potri.009G100800, Potri.009G100900, Potri.009G102900, Potri.009G106200, Potri.009G109700,
Potri.009G111200, Potri.009G116800, Potri.009G119700, Potri.009G120700, Potri.009G124400, Potri.009G132400, Potri.009G135100, Potri.009G137900, Potri.009G138900, Potri.009G140400, Potri.009G143800, Potri.009G148400, Potri.009G156100, Potri.009G165500, Potri.009G166200, Potri.009G170600, Potri.010G000600, Potri.010G005100, Potri.010G006600, Potri.010G007100, Potri.010G015300, Potri.010G030300, Potri.010G030600, Potri.010G031200, Potri.010G042600,
Potri.010G043400, Potri.010G052500, Potri.010G057800, Potri.010G060900, Potri.010G063600, Potri.010G065000, Potri.010G065200, Potri.010G066900, Potri.010G073700, Potri.010G075800, Potri.010G084700, Potri.010G084800, Potri.010G088300, Potri.010G092000, Potri.010G093900, Potri.010G097800, Potri.010G106100, Potri.010G115700, Potri.010G119400, Potri.010G119500, Potri.010G125300, Potri.010G128700, Potri.010G129100, Potri.010G137600, Potri.010G138900,
Potri.010G140100, Potri.010G148800, Potri.010G150700, Potri.010G159700, Potri.010G175100, Potri.010G179600, Potri.010G182500, Potri.010G184100, Potri.010G190300, Potri.010G193700, Potri.010G199100, Potri.010G226400, Potri.010G232900, Potri.010G242200, Potri.010G245400, Potri.010G245500, Potri.010G245600, Potri.011G008100, Potri.011G008200, Potri.011G020700, Potri.011G026800, Potri.011G039500, Potri.011G045400, Potri.011G053000, Potri.011G054700,
Potri.011G055100, Potri.011G058700, Potri.011G060500, Potri.011G072100, Potri.011G077800, Potri.011G081200, Potri.011G083000, Potri.011G092200, Potri.011G095000, Potri.011G097800, Potri.011G119200, Potri.011G119900, Potri.011G121000, Potri.011G122700, Potri.011G125500, Potri.011G126100, Potri.011G130800, Potri.011G136900, Potri.011G140100, Potri.011G141400, Potri.011G144200, Potri.011G151900, Potri.011G154300, Potri.011G154500, Potri.011G165400,
Potri.011G168000, Potri.012G002300, Potri.012G014600, Potri.012G015400, Potri.012G030200, Potri.012G030400, Potri.012G033000, Potri.012G041700, Potri.012G042400, Potri.012G045700, Potri.012G047600, Potri.012G053700, Potri.012G053900, Potri.012G054600, Potri.012G058400, Potri.012G059000, Potri.012G059300, Potri.012G065200, Potri.012G069200, Potri.012G081900, Potri.012G091200, Potri.012G091400, Potri.012G092100, Potri.012G095600, Potri.012G097200,
Potri.012G097800, Potri.012G100500, Potri.012G106000, Potri.012G108900, Potri.012G113500, Potri.012G121400, Potri.012G123600, Potri.012G125600, Potri.012G128600, Potri.012G134500, Potri.012G135500, Potri.012G135600, Potri.012G139900, Potri.013G010100, Potri.013G010800, Potri.013G018200, Potri.013G020500, Potri.013G022200, Potri.013G032900, Potri.013G037600, Potri.013G039000, Potri.013G039600, Potri.013G041000, Potri.013G042300, Potri.013G048200,
Potri.013G051200, Potri.013G056200, Potri.013G068000, Potri.013G068300, Potri.013G070000, Potri.013G075300, Potri.013G076500, Potri.013G077200, Potri.013G078600, Potri.013G094800, Potri.013G099600, Potri.013G105100, Potri.013G107500, Potri.013G113800, Potri.013G114100, Potri.013G115000, Potri.013G116200, Potri.013G122800, Potri.013G126600, Potri.013G132400, Potri.013G133200, Potri.013G133500, Potri.013G136200, Potri.013G149600, Potri.013G159600,
Potri.013G160700, Potri.014G028200, Potri.014G028700, Potri.014G029100, Potri.014G030300, Potri.014G031900, Potri.014G041900, Potri.014G074400, Potri.014G074800, Potri.014G085300, Potri.014G088900, Potri.014G090000, Potri.014G093900, Potri.014G099800, Potri.014G100000, Potri.014G114800, Potri.014G114900, Potri.014G117200, Potri.014G118200, Potri.014G124300, Potri.014G126200, Potri.014G127200, Potri.014G131400, Potri.014G140700, Potri.014G146800,
Potri.014G149500, Potri.014G156500, Potri.014G156800, Potri.014G161800, Potri.014G162700, Potri.014G164800, Potri.014G166100, Potri.014G173300, Potri.014G174800, Potri.014G175300, Potri.014G180700, Potri.014G185200, Potri.014G197700, Potri.014G197800, Potri.015G002900, Potri.015G003400, Potri.015G003800, Potri.015G006900, Potri.015G007100, Potri.015G012500, Potri.015G017800, Potri.015G029800, Potri.015G030600, Potri.015G037100, Potri.015G038600,
Potri.015G042500, Potri.015G046700, Potri.015G054300, Potri.015G063400, Potri.015G064200, Potri.015G075500, Potri.015G078400, Potri.015G080000, Potri.015G081100, Potri.015G081900, Potri.015G084800, Potri.015G099000, Potri.015G102700, Potri.015G102900, Potri.015G103900, Potri.015G109700, Potri.015G113400, Potri.015G119700, Potri.015G124500, Potri.015G132600, Potri.015G134400, Potri.015G141900, Potri.015G142900, Potri.015G143200, Potri.015G144500,
Potri.015G148500, Potri.016G005200, Potri.016G016900, Potri.016G019000, Potri.016G024700, Potri.016G031500, Potri.016G037200, Potri.016G038800, Potri.016G046500, Potri.016G046600, Potri.016G047400, Potri.016G048300, Potri.016G048400, Potri.016G050400, Potri.016G051000, Potri.016G052200, Potri.016G056000, Potri.016G056400, Potri.016G064300, Potri.016G071700, Potri.016G075800, Potri.016G088800, Potri.016G091500, Potri.016G101000, Potri.016G104800,
Potri.016G105200, Potri.016G116100, Potri.016G117400, Potri.016G120100, Potri.016G127700, Potri.016G128700, Potri.016G135000, Potri.016G137800, Potri.016G139500, Potri.016G141700, Potri.017G002600, Potri.017G004500, Potri.017G005600, Potri.017G010600, Potri.017G011600, Potri.017G017700, Potri.017G024600, Potri.017G027600, Potri.017G039500, Potri.017G043700, Potri.017G044200, Potri.017G046200, Potri.017G047100, Potri.017G057600, Potri.017G059100,
Potri.017G060000, Potri.017G068000, Potri.017G069400, Potri.017G069500, Potri.017G070800, Potri.017G071200, Potri.017G083200, Potri.017G090700, Potri.017G095200, Potri.017G095600, Potri.017G096100, Potri.017G097000, Potri.017G097800, Potri.017G105900, Potri.017G108100, Potri.017G110700, Potri.017G114200, Potri.017G115100, Potri.017G115300, Potri.017G117000, Potri.017G117300, Potri.017G119100, Potri.017G120200, Potri.017G121900, Potri.017G124800,
Potri.017G128800, Potri.017G129400, Potri.017G129800, Potri.017G129900, Potri.017G131800, Potri.017G139700, Potri.017G144700, Potri.017G152000, Potri.017G154400, Potri.018G010200, Potri.018G017600, Potri.018G020400, Potri.018G024900, Potri.018G026700, Potri.018G034700, Potri.018G038400, Potri.018G047100, Potri.018G049800, Potri.018G066100, Potri.018G068300, Potri.018G074600, Potri.018G077700, Potri.018G078600, Potri.018G087000, Potri.018G094200,
Potri.018G094900, Potri.018G097200, Potri.018G101700, Potri.018G103200, Potri.018G110800, Potri.018G118300, Potri.018G121100, Potri.018G129900, Potri.019G010800, Potri.019G020800, Potri.019G039400, Potri.019G056700, Potri.019G058700, Potri.019G061200, Potri.019G077300, Potri.019G077900, Potri.019G083800, Potri.019G087900, Potri.019G092600, Potri.019G099600, Potri.019G102600, Potri.019G102700, Potri.019G105500, Potri.019G105800, Potri.019G111000,
Potri.019G116600, Potri.019G121800, Potri.019G121900, Potri.019G123600, Potri.019G124500, Potri.019G131300, Potri.019G133100, Potri.T003300, Potri.T004600, Potri.T024200, Potri.T031800, Potri.T032000, Potri.T047600, Potri.T051100, Potri.T054200, Potri.T056700, Potri.T056800, Potri.T059800, Potri.T064700, Potri.T065200, Potri.T085600, Potri.T094200, Potri.T094400, Potri.T098100, Potri.T099800,
Potri.T109300, Potri.T111200, Potri.T114300, Potri.T127100, Potri.T127200, Potri.T127300, Potri.T130900, Potri.T136300, Potri.T141800, Potri.T143500, Potri.T148500, Potri.T155600, Potri.T160400, Potri.T164400, Potri.T167300
